Pathway: Glycolysis / Gluconeogenesis - Streptomyces cyanogenus
KEGG pathway scyg00010
Organism: Streptomyces cyanogenus (Prokaryotes > Bacteria > Actinomycetota > Streptomyces)
Genes are placed on KEGG's reference pathway by orthology. The organism may not use every step.
Class: Metabolism > Carbohydrate metabolism

Glycolysis is the process of converting glucose into pyruvate and generating small amounts of ATP (energy) and NADH (reducing power). It is a central pathway that produces important precursor metabolites: six-carbon compounds of glucose-6P and fructose-6P and three-carbon compounds of glycerone-P, glyceraldehyde-3P, glycerate-3P, phosphoenolpyruvate, and pyruvate. Acetyl-CoA, another important precursor metabolite, is produced by oxidative decarboxylation of pyruvate. When the enzyme genes of this pathway are examined in completely sequenced genomes, the reaction steps of three-carbon compounds from glycerone-P to pyruvate form a conserved core module, which is found in almost all organisms and which sometimes contains operon structures in bacterial genomes. Gluconeogenesis is a synthesis pathway of glucose from noncarbohydrate precursors. It is essentially a reversal of glycolysis with minor variations of alternative paths.

Glycolysis (Embden-Meyerhof pathway), glucose => pyruvate (module M00001, complete in this genome)
(1) alpha-D-Glucose => alpha-D-Glucose 6-phosphate. ATP + alpha-D-Glucose <=> ADP + alpha-D-Glucose 6-phosphate (R01786, EC 2.7.1.2). Catalysed by glucokinase: nanK (S1361_05565), glkA1 (S1361_11705), glkA2 (S1361_18265), glkA3 (S1361_31380). Alternatively: Polyphosphate + alpha-D-Glucose <=> Polyphosphate + alpha-D-Glucose 6-phosphate (R02189, EC 2.7.1.63). Catalysed by polyphosphate glucokinase: ppgK (S1361_25130).
(2) alpha-D-Glucose 6-phosphate <=> D-Fructose 6-phosphate (R13199, EC 5.3.1.9). Catalysed by glucose-6-phosphate isomerase: pgi1 (S1361_10665), pgi2 (S1361_32895).
(3) D-Fructose 6-phosphate => D-Fructose 1,6-bisphosphate. ATP + D-Fructose 6-phosphate <=> ADP + D-Fructose 1,6-bisphosphate (R00756, EC 2.7.1.11). Catalysed by ATP-dependent phosphofructokinase / diphosphate-dependent phosphofructokinase: pfp (S1361_06750), pfkA1 (S1361_11660), pfkA2 (S1361_26790).
(4) D-Fructose 1,6-bisphosphate <=> Glycerone phosphate + D-Glyceraldehyde 3-phosphate (R01068, EC 4.1.2.13). Catalysed by fructose-bisphosphate aldolase, class II: kbaY (S1361_05465), fba (S1361_21330).
(5) Glycerone phosphate <=> D-Glyceraldehyde 3-phosphate. D-Glyceraldehyde 3-phosphate <=> Glycerone phosphate (R01015, EC 5.3.1.1). Catalysed by triosephosphate isomerase (TIM): tpiA (S1361_10685).
(6) D-Glyceraldehyde 3-phosphate <=> 3-Phospho-D-glyceroyl phosphate. D-Glyceraldehyde 3-phosphate + Orthophosphate + NAD+ <=> 3-Phospho-D-glyceroyl phosphate + NADH + H+ (R01061, EC 1.2.1.12). Catalysed by glyceraldehyde 3-phosphate dehydrogenase (phosphorylating): gap1 (S1361_01870), gap2 (S1361_02660), gap3 (S1361_10695), gap4 (S1361_31910).
(7) 3-Phospho-D-glyceroyl phosphate <=> 3-Phospho-D-glycerate. ATP + 3-Phospho-D-glycerate <=> ADP + 3-Phospho-D-glyceroyl phosphate (R01512, EC 2.7.2.3). Catalysed by phosphoglycerate kinase: pgk (S1361_10690).
(8) 3-Phospho-D-glycerate <=> 2-Phospho-D-glycerate. 2-Phospho-D-glycerate <=> 3-Phospho-D-glycerate (R01518, EC 5.4.2.11). Catalysed by 2,3-bisphosphoglycerate-dependent phosphoglycerate mutase: gpmA3 (S1361_18480).
(9) 2-Phospho-D-glycerate <=> Phosphoenolpyruvate. 2-Phospho-D-glycerate <=> Phosphoenolpyruvate + H2O (R00658, EC 4.2.1.11). Catalysed by enolase 1/2/3: eno (S1361_16655).
(10) Phosphoenolpyruvate => Pyruvate. ATP + Pyruvate <=> ADP + Phosphoenolpyruvate (R00200, EC 2.7.1.40). Catalysed by pyruvate kinase: pyk1 (S1361_11065), pyk2 (S1361_26775).

Gluconeogenesis, oxaloacetate => fructose-6P (module M00003, complete in this genome)
(1) Oxaloacetate => Phosphoenolpyruvate. GTP + Oxaloacetate <=> GDP + Phosphoenolpyruvate + CO2 (R00431, EC 4.1.1.32). Catalysed by phosphoenolpyruvate carboxykinase (GTP): pckG (S1361_24790). Alternatively: ITP + Oxaloacetate <=> IDP + Phosphoenolpyruvate + CO2 (R00726, EC 4.1.1.32). Catalysed by phosphoenolpyruvate carboxykinase (GTP): pckG.
(2) Phosphoenolpyruvate <=> 2-Phospho-D-glycerate. Reaction R00658 (eno), as in step 9 of module M00001.
(3) 2-Phospho-D-glycerate <=> 3-Phospho-D-glycerate. Reaction R01518 (gpmA3), as in step 8 of module M00001.
(4) 3-Phospho-D-glycerate <=> 3-Phospho-D-glyceroyl phosphate. Reaction R01512 (pgk), as in step 7 of module M00001.
(5) 3-Phospho-D-glyceroyl phosphate <=> D-Glyceraldehyde 3-phosphate. Reaction R01061 (gap1, gap2, gap3, gap4), as in step 6 of module M00001.
(6) D-Glyceraldehyde 3-phosphate <=> Glycerone phosphate. Reaction R01015 (tpiA), as in step 5 of module M00001.
(7) Glycerone phosphate + D-Glyceraldehyde 3-phosphate <=> D-Fructose 1,6-bisphosphate. Reaction R01068 (kbaY, fba), as in step 4 of module M00001.
(8) D-Fructose 1,6-bisphosphate => D-Fructose 6-phosphate. D-Fructose 1,6-bisphosphate + H2O <=> D-Fructose 6-phosphate + Orthophosphate (R00762, EC 3.1.3.11). Catalysed by fructose-1,6-bisphosphatase II: glpX (S1361_25100).

Pyruvate oxidation, pyruvate => acetyl-CoA (module M00307, complete in this genome)
(1) Pyruvate + Thiamin diphosphate => 2-(alpha-Hydroxyethyl)thiamine diphosphate. Pyruvate + Thiamin diphosphate <=> 2-(alpha-Hydroxyethyl)thiamine diphosphate + CO2 (R00014, EC 1.2.4.1). Catalysed by pyruvate dehydrogenase E1 component: aceE1 (S1361_11980), aceE2 (S1361_13170).
(2) 2-(alpha-Hydroxyethyl)thiamine diphosphate + Enzyme N6-(lipoyl)lysine <=> [Dihydrolipoyllysine-residue acetyltransferase] S-acetyldihydrolipoyllysine + Thiamin diphosphate (R03270, EC 1.2.4.1). Catalysed by pyruvate dehydrogenase E1 component: aceE1, aceE2.
(3) [Dihydrolipoyllysine-residue acetyltransferase] S-acetyldihydrolipoyllysine <=> Acetyl-CoA + Enzyme N6-(dihydrolipoyl)lysine. Acetyl-CoA + Enzyme N6-(dihydrolipoyl)lysine <=> CoA + [Dihydrolipoyllysine-residue acetyltransferase] S-acetyldihydrolipoyllysine (R02569, EC 2.3.1.12). Catalysed by pyruvate dehydrogenase E2 component (dihydrolipoyllysine-residue acetyltransferase): dlaT (S1361_11970).
- Alternative to steps 1-3: Pyruvate => Acetyl-CoA. Pyruvate + CoA + NAD+ <=> Acetyl-CoA + CO2 + NADH + H+ (R00209, EC 1.2.1.104). Catalysed by pyruvate dehydrogenase E1 component: aceE1, aceE2; dihydrolipoyl dehydrogenase: pdhD (S1361_11965), lpd (S1361_30465); pyruvate dehydrogenase E2 component (dihydrolipoyllysine-residue acetyltransferase): dlaT. Alternatively: 2 Reduced ferredoxin + Acetyl-CoA + CO2 + 2 H+ <=> 2 Oxidized ferredoxin + Pyruvate + CoA (R01196, EC 1.2.7.11). Catalysed by 2-oxoglutarate/2-oxoacid ferredoxin oxidoreductase subunit alpha: korA (S1361_23110); 2-oxoglutarate/2-oxoacid ferredoxin oxidoreductase subunit beta: korB (S1361_23105).
(4) Enzyme N6-(dihydrolipoyl)lysine <=> Enzyme N6-(lipoyl)lysine. Enzyme N6-(dihydrolipoyl)lysine + NAD+ <=> Enzyme N6-(lipoyl)lysine + NADH + H+ (R07618, EC 1.8.1.4). Catalysed by dihydrolipoyl dehydrogenase: pdhD, lpd.

Further reactions
- alpha-D-Glucose <=> beta-D-Glucose (R01602, EC 5.1.3.3). Catalysed by aldose 1-epimerase: mro1 (S1361_13255), mro2 (S1361_13340), S1361_21320.
- beta-D-Glucose => beta-D-Glucose 6-phosphate. ATP + beta-D-Glucose <=> ADP + beta-D-Glucose 6-phosphate (R01600, EC 2.7.1.2). Catalysed by glucokinase: nanK, glkA1, glkA2, glkA3.
- beta-D-Glucose => beta-D-Glucose 6-phosphate. Polyphosphate + beta-D-Glucose <=> Polyphosphate + beta-D-Glucose 6-phosphate (R02187, EC 2.7.1.63). Catalysed by polyphosphate glucokinase: ppgK.
- alpha-D-Glucose 6-phosphate <=> beta-D-Glucose 6-phosphate (R02739, EC 5.3.1.9). Catalysed by glucose-6-phosphate isomerase: pgi1, pgi2.
- alpha-D-Glucose 6-phosphate <=> beta-D-Fructose 6-phosphate (R02740, EC 5.3.1.9). Catalysed by glucose-6-phosphate isomerase: pgi1, pgi2.
- D-Fructose 6-phosphate <=> D-Fructose 1,6-bisphosphate. Diphosphate + D-Fructose 6-phosphate <=> Orthophosphate + D-Fructose 1,6-bisphosphate (R00764, EC 2.7.1.90). Catalysed by ATP-dependent phosphofructokinase / diphosphate-dependent phosphofructokinase: pfp, pfkA1, pfkA2.
- Pyruvate <=> Phosphoenolpyruvate. ATP + Pyruvate + Orthophosphate <=> AMP + Phosphoenolpyruvate + Diphosphate (R00206, EC 2.7.9.1). Catalysed by pyruvate, orthophosphate dikinase: ppdK1 (S1361_13665), ppdK2 (S1361_31945).
- Acetyl-CoA => Acetate. ATP + Acetate + CoA <=> ADP + Acetyl-CoA + Orthophosphate (R00229, EC 6.2.1.13). Catalysed by acetate---CoA ligase (ADP-forming): S1361_17680.
- Acetate => Acetyl-CoA. ATP + Acetate + CoA <=> AMP + Diphosphate + Acetyl-CoA (R00235, EC 6.2.1.1). Catalysed by acetyl-CoA synthetase: acsA2 (S1361_21680), acsA3 (S1361_30970).
- Acetaldehyde <=> Acetate. Acetaldehyde + NAD+ + H2O <=> Acetate + NADH + H+ (R00710, EC 1.2.1.3). Catalysed by aldehyde dehydrogenase (NAD+): ald1 (S1361_01585), alkH (S1361_03365), S1361_09435, geoB1 (S1361_12840), yfmT (S1361_21955), aldA (S1361_24525).
- Acetaldehyde <=> Acetate. Acetaldehyde + NADP+ + H2O <=> Acetate + NADPH + H+ (R00711, EC 1.2.1.-). Catalysed by aldehyde dehydrogenase: thcA (S1361_06045).
- Ethanol <=> Acetaldehyde. Ethanol + NADP+ <=> Acetaldehyde + NADPH + H+ (R00746, EC 1.1.1.2). Catalysed by alcohol dehydrogenase (NADP+): adhC2 (S1361_24655).
- Ethanol <=> Acetaldehyde. Ethanol + NAD+ <=> Acetaldehyde + NADH + H+ (R00754, EC 1.1.1.1). Catalysed by S-(hydroxymethyl)glutathione dehydrogenase / alcohol dehydrogenase: S1361_09430, S1361_12735; acetaldehyde dehydrogenase / alcohol dehydrogenase: adhE1 (S1361_31835); alcohol dehydrogenase, propanol-preferring: S1361_15005, S1361_31895.
- D-Glucose 1-phosphate <=> alpha-D-Glucose 6-phosphate (R00959, EC 5.4.2.2). Catalysed by phosphoglucomutase: pgm (S1361_02495).
- D-Glucose => alpha-D-Glucose 6-phosphate. Protein N(pi)-phospho-L-histidine + D-Glucose <=> Protein histidine + alpha-D-Glucose 6-phosphate (R02738, EC 2.7.1.199). Catalysed by sugar PTS system EIIA component: crr (S1361_07655).
- Salicin => Salicin 6-phosphate. Protein N(pi)-phospho-L-histidine + Salicin <=> Protein histidine + Salicin 6-phosphate (R04394, EC 2.7.1.-). Catalysed by sugar PTS system EIIA component: crr.
- Salicin 6-phosphate => beta-D-Glucose 6-phosphate. Salicin 6-phosphate + H2O <=> Salicyl alcohol + beta-D-Glucose 6-phosphate (R05134, EC 3.2.1.86). Catalysed by 6-phospho-beta-glucosidase: licH1 (S1361_14700), licH2 (S1361_32940).
- Arbutin => Arbutin 6-phosphate. Protein N(pi)-phospho-L-histidine + Arbutin <=> Protein histidine + Arbutin 6-phosphate (R05132, EC 2.7.1.-). Catalysed by sugar PTS system EIIA component: crr.
- Arbutin 6-phosphate => beta-D-Glucose 6-phosphate. Arbutin 6-phosphate + H2O <=> Hydroquinone + beta-D-Glucose 6-phosphate (R05133, EC 3.2.1.86). Catalysed by 6-phospho-beta-glucosidase: licH1, licH2.

Modules complete in this genome
- Glycolysis, core module involving three-carbon compounds (M00002)
- Gluconeogenesis, oxaloacetate => fructose-6P (M00003)
- Glycolysis (Embden-Meyerhof pathway), glucose => pyruvate (M00001)
- Pyruvate oxidation, pyruvate => acetyl-CoA (M00307)
